IMP biosynthesis via salvage pathway in Nocardioides seonyuensis

Class: Purine metabolism. Proteins placed by automatic annotation (unreviewed entries).

Sub-pathway: IMP from hypoxanthine
Step 1 of 1: hypoxanthine phosphoribosyltransferase (EC 2.4.2.8). Genes: hpt (EXE58_05555, A0A4P7IEI8)
  IMP + diphosphate = hypoxanthine + 5-phospho-alpha-D-ribose 1-diphosphate [RHEA:17973]
  GMP + diphosphate = guanine + 5-phospho-alpha-D-ribose 1-diphosphate [RHEA:25424]
